MapMan bin: Protein biosynthesis > organelle machinery > mitochondrial ribosome > mitochondrial ribosome-associated proteins > ribosome biogenesis GTPase (SIN2)
Species: Tripterygium wilfordii
Database: MapMan bin assignment (PLAZA 5.0)
Identifier: 17.7.1.3.3
Parent bin: Protein biosynthesis > organelle machinery > mitochondrial ribosome > mitochondrial ribosome-associated proteins

Genes assigned to this bin (1):
- TWI77G0179
